# DNA replication - Acinetobacter ursingii
KEGG pathway aug03030
Organism: Acinetobacter ursingii (Prokaryotes > Bacteria > other Gammaproteobacteria > Acinetobacter)
Projected from a reference pathway through KEGG orthologs, so not all of it need apply to this organism.
Only part of this genome's gene assignments is listed here.
Class: Genetic Information Processing > Replication and repair

[Genes]
  URS_1681: DNA ligase [K01972; EC 6.5.1.2]
  URS_2536: replicative DNA helicase [K02314; EC 5.6.2.3]
  URS_1932: DNA primase [K02316; EC 2.7.7.101]
  URS_0245: DNA polymerase I [K02335; EC 2.7.7.7]
  URS_2402: DNA polymerase III alpha subunit [K02337; EC 2.7.7.7]
  URS_1121: DNA polymerase III beta subunit [K02338; EC 2.7.7.7]
  URS_0766: DNA polymerase III chi subunit [K02339; EC 2.7.7.7]
  URS_1786: DNA polymerase III alpha subunit [K02340; EC 2.7.7.7]
  URS_2465: DNA polymerase III delta prime subunit [K02341; EC 2.7.7.7]
  URS_2644: DNA polymerase III subunits gamma [K02343; EC 2.7.7.7]
  URS_1252: single-strand DNA-binding protein [K03111]
  URS_2335: ribonuclease HII [K03470; EC 3.1.26.4]
  URS_3294: ribonuclease HI [K14159; EC 3.1.26.4, 2.7.7.7]
